Organism: Vibrio ishigakensis. Proteins placed by automatic annotation (unreviewed entries).

Sub-pathway: UMP from uridine
Step 1 of 1: uridine/cytidine kinase (EC 2.7.1.48). Genes: udk (JCM19231_4119, A0A0B8P4F5)
  cytidine + ATP = CMP + ADP + H(+) [RHEA:24674]
  uridine + ATP = UMP + ADP + H(+) [RHEA:16825]

Sub-pathway: uracil from uridine (phosphorylase route)
Step 1 of 1: uridine phosphorylase (EC 2.4.2.3); pyrimidine-nucleoside phosphorylase (EC 2.4.2.2). Genes: JCM19231_4781 (A0A0B8NST6)
  uridine + phosphate = alpha-D-ribose 1-phosphate + uracil [RHEA:24388]

Sub-pathway: UMP from uracil
Step 1 of 1: uracil phosphoribosyltransferase (EC 2.4.2.9). Genes: upp (JCM19231_3837, A0A0B8P5C6)
  UMP + diphosphate = 5-phospho-alpha-D-ribose 1-diphosphate + uracil [RHEA:13017]

Pathway: UMP biosynthesis via salvage pathway (pyrimidine metabolism) in Vibrio ishigakensis.
